One subsystem of 110505.10 (emmamglass/ProbioticsAndWomensHealth), a genome-scale metabolic model of Mycobacterium heckeshornense: 10 reactions and 14 genes.
The model file names no subsystems; reactions are grouped by the subsystem or pathway that their identifiers have in BiGG, VMH, KEGG or MetaCyc, so a group may be only a fragment of its pathway.
The model names genes by KEGG entries, such as mzh:Mzhil_1631. These are probably homologs, not this organism's own genes.

reaction | equation | compartment | EC | gene rule | PMID
Glutathione Reductase (Nadph) | Oxidized glutathione + NADPH + H+ <-> 2 GSH + NADP | cytosol | 1.6.4.2, 1.8.1.7 | mzh:Mzhil_1631 | -
Glutathione:L-Amino-Acid 5-Glutamyltransferase | L-Amino acid + GSH <-> (5-L-Glutamyl)-L-amino acid + Cys-Gly | cytosol | 2.3.2.2 | hpaz:K756_11830 or amd:AMED_0106 or mxe:MYXE_06970 | -
Glutathione Gamma-Glutamylaminopeptidase | H2O + GSH <-> L-Glutamate + Cys-Gly | cytosol | 2.3.2.2, 3.4.19.13 | hpaz:K756_11830 or amd:AMED_0106 or mxe:MYXE_06970 | -
Gamma-Glutamylcysteine Synthetase | L-Cysteine + ATP + L-Glutamate -> gamma-Glutamylcysteine + ADP + Phosphate + H+ | cytosol | 6.3.2.2 | req:REQ_04660 or fal:FRAAL4489 or mxe:MYXE_43730 or actn:L083_6429 or mnv:MNVI_14060 | -
(5-L-Glutamyl)-L-amino-acid 5-glutamyltransferase (cyclizing) | gamma-Glutamylcysteine -> 5-Oxoproline + L-Cysteine | cytosol | 2.3.2.4 | cct:CC1_08810 or mvu:Metvu_1295 | -
L-cysteinylglycine dipeptidase | H2O + Cys-Gly <-> Glycine + L-Cysteine | cytosol | 3.4.11.1, 3.4.11.2, 3.4.11.23 | mxe:MYXE_17990 or mnv:MNVI_44440 | -
Cytosol Aminopeptidase | H2O + R-S-Cysteinylglycine <-> R-S-Alanine + Glycine | cytosol | 3.4.11.1, 3.4.11.2, 3.4.11.23 | mxe:MYXE_17990 or mnv:MNVI_44440 | -
(5-L-Glutamyl)-L-amino-acid 5-glutamyltransferase (cyclizing) | (5-L-Glutamyl)-L-amino acid <-> 5-Oxoproline + L-Amino acid | cytosol | 2.3.2.4 | cct:CC1_08810 or mvu:Metvu_1295 | -
(5-Glutamyl)-peptide:amino-acid 5-glutamyltransferase | R-S-Glutathione + H2O <-> R-S-Cysteinylglycine + L-Glutamate | cytosol | 2.3.2.2 | hpaz:K756_11830 or amd:AMED_0106 or mxe:MYXE_06970 | -
Isocitrate Dehydrogenase (Nadp+) | NADP + Isocitrate -> NADPH + CO2 + 2-Oxoglutarate | cytosol | 1.1.1.42 | mxe:MYXE_38070 | -

Genes: mzh:Mzhil_1631, req:REQ_04660, fal:FRAAL4489, mxe:MYXE_43730, actn:L083_6429, mnv:MNVI_14060, hpaz:K756_11830, amd:AMED_0106, mxe:MYXE_06970, cct:CC1_08810, mvu:Metvu_1295, mxe:MYXE_38070, mxe:MYXE_17990, mnv:MNVI_44440

Subsystem: Glutathione metabolism